A KEGG organism pathway
Organism: Janibacter cremeus (Prokaryotes > Bacteria > Actinomycetota > Janibacter)
Derived from the reference map by orthology, which does not show that the pathway is active here.
Only part of this genome's gene assignments is listed here.

Genes
- cysE (O9K63_09830): serine O-acetyltransferase [K00640; EC 2.3.1.30]
- O9K63_00665: MraY family glycosyltransferase [K02851; EC 2.7.8.33, 2.7.8.35]

This pathway is Exopolysaccharide biosynthesis - Janibacter cremeus.
KEGG pathway jcr00543
Class: Metabolism > Glycan biosynthesis and metabolism
